Organism: Lonicera japonica
Source: MapMan bin assignment (PLAZA 5.0)

Genes assigned to this bin (1):
- Lj2A1183G17

MapMan bin: RNA biosynthesis > transcriptional regulation > Homeobox  transcription factor superfamily > transcription factor (NDX)
Identifier: 15.5.3.11
Parent bin: RNA biosynthesis > transcriptional regulation > Homeobox  transcription factor superfamily
